Organism: Fluviicola taffensis DSM 16823. Proteins placed by automatic annotation (unreviewed entries).

Sub-pathway: UDP-alpha-D-glucuronate from UDP-alpha-D-glucose
Step 1 of 1: UDP-glucose 6-dehydrogenase (EC 1.1.1.22). Genes: Fluta_2059 (F2I988)
  UDP-alpha-D-glucose + 2 NAD(+) + H2O = UDP-alpha-D-glucuronate + 2 NADH + 3 H(+) [RHEA:23596]

Pathway: UDP-alpha-D-glucuronate biosynthesis (nucleotide-sugar biosynthesis) in Fluviicola taffensis DSM 16823.
